# Streptomycin biosynthesis - Candidatus Moranella endobia PCIT
KEGG pathway men00521
Organism: Candidatus Moranella endobia PCIT (Prokaryotes > Bacteria > Enterobacteria > Moranella)
The steps and any description are KEGG's general ones. This genome's genes are matched to them by orthology.
Only part of this genome's gene assignments is listed here.
Class: Metabolism > Biosynthesis of other secondary metabolites

## Reactions
* 1D-myo-Inositol 3-phosphate => myo-Inositol. 1D-myo-Inositol 3-phosphate + H2O <=> myo-Inositol + Orthophosphate (R01187, EC 3.1.3.25). Catalysed by myo-inositol-1(or 4)-monophosphatase: MEPCIT_255.
